# Protein homeostasis > ubiquitin-proteasome system > membrane-associated protein degradation > CDC48-NPL4-UFD1 chaperone complex > component NPL4

Organism: Brachypodium distachyon
Source: MapMan bin assignment (PLAZA 5.0)

Genes assigned to this bin (1):
- LOC100843046 (NPL4-like protein)

Identifier: 19.2.4.1.3
Parent bin: Protein homeostasis > ubiquitin-proteasome system > membrane-associated protein degradation > CDC48-NPL4-UFD1 chaperone complex
